A KEGG organism pathway
Organism: Candidatus Thiothrix singaporensis (Prokaryotes > Bacteria > other Gammaproteobacteria > Thiothrix)
Derived from the reference map by orthology, which does not show that the pathway is active here.

Reaction sequence 1:
(1) L-Glutamate => L-Glutamyl 5-phosphate. ATP + L-Glutamate <=> ADP + L-Glutamyl 5-phosphate (R00239, EC 2.7.2.11). Catalysed by glutamate 5-kinase: HZT40_17575.
(2) L-Glutamyl 5-phosphate => L-Glutamate 5-semialdehyde. L-Glutamate 5-semialdehyde + Orthophosphate + NADP+ <=> L-Glutamyl 5-phosphate + NADPH + H+ (R03313, EC 1.2.1.41). Catalysed by glutamate-5-semialdehyde dehydrogenase: HZT40_04490.
(3) L-Glutamate 5-semialdehyde <=> (S)-1-Pyrroline-5-carboxylate. L-Glutamate 5-semialdehyde <=> (S)-1-Pyrroline-5-carboxylate + H2O (R03314). Non-enzymatic.
(4) (S)-1-Pyrroline-5-carboxylate <=> L-Proline. L-Proline + NADP+ <=> (S)-1-Pyrroline-5-carboxylate + NADPH + H+ (R01251, EC 1.5.1.2). Catalysed by pyrroline-5-carboxylate reductase: HZT40_21205.

Reaction sequence 2:
(1) L-Proline => (S)-1-Pyrroline-5-carboxylate. L-Proline + Quinone <=> (S)-1-Pyrroline-5-carboxylate + Hydroquinone (R01253, EC 1.5.5.2). Catalysed by RHH-type transcriptional regulator, proline utilization regulon repressor / proline dehydrogenase / delta 1-pyrroline-5-carboxylate dehydrogenase: putA (HZT40_13705).
(2) (S)-1-Pyrroline-5-carboxylate <=> L-Glutamate 5-semialdehyde. L-Glutamate 5-semialdehyde <=> (S)-1-Pyrroline-5-carboxylate + H2O (R03314). Non-enzymatic.
(3) L-Glutamate 5-semialdehyde => L-Glutamate. L-Glutamate 5-semialdehyde + NADP+ + H2O <=> L-Glutamate + NADPH + H+ (R13148, EC 1.2.1.88). Catalysed by RHH-type transcriptional regulator, proline utilization regulon repressor / proline dehydrogenase / delta 1-pyrroline-5-carboxylate dehydrogenase: putA.

Reaction sequence 3 (genes listed for only part of it):
(1) L-Arginine => Agmatine. L-Arginine <=> Agmatine + CO2 (R00566, EC 4.1.1.19). Catalysed by arginine decarboxylase: speA (HZT40_03550).
(2) Agmatine => Putrescine. Reaction R01157. No gene is listed for this step.
(3) New starting compound: S-Adenosyl-L-methionine => S-Adenosylmethioninamine. S-Adenosyl-L-methionine + H+ <=> S-Adenosylmethioninamine + CO2 (R00178, EC 4.1.1.50). Catalysed by S-adenosylmethionine decarboxylase: speD (HZT40_17645).
(4) S-Adenosylmethioninamine + Putrescine => Spermidine. S-Adenosylmethioninamine + Putrescine <=> 5'-Methylthioadenosine + Spermidine (R01920, EC 2.5.1.16). Catalysed by spermidine synthase: speE (HZT40_19795).

Further reactions:
  Guanidinoacetate => Creatine. S-Adenosyl-L-methionine + Guanidinoacetate <=> S-Adenosyl-L-homocysteine + Creatine (R01883, EC 2.1.1.2). Catalysed by guanidinoacetate N-methyltransferase: HZT40_06130.
  (S)-1-Pyrroline-5-carboxylate <=> L-Proline. L-Proline + NAD+ <=> (S)-1-Pyrroline-5-carboxylate + NADH + H+ (R01248, EC 1.5.1.2). Catalysed by pyrroline-5-carboxylate reductase: HZT40_21205.
  4-Guanidinobutanoate <=> 4-Aminobutanoate. 4-Guanidinobutanoate + H2O <=> 4-Aminobutanoate + Urea (R01990, EC 3.5.3.7). Catalysed by guanidinobutyrase: HZT40_20555.
  Agmatine => N-Carbamoylputrescine. Agmatine + H2O <=> N-Carbamoylputrescine + Ammonia (R01416, EC 3.5.3.12). Catalysed by agmatine deiminase: HZT40_13860.
  N-Carbamoylputrescine => Putrescine. N-Carbamoylputrescine + H2O <=> Putrescine + CO2 + Ammonia (R01152, EC 3.5.1.53). Catalysed by N-carbamoylputrescine amidase: HZT40_08400.
  L-Glutamate 5-semialdehyde => L-Glutamate. L-Glutamate 5-semialdehyde + NAD+ + H2O <=> L-Glutamate + NADH + H+ (R00245, EC 1.2.1.88). Catalysed by RHH-type transcriptional regulator, proline utilization regulon repressor / proline dehydrogenase / delta 1-pyrroline-5-carboxylate dehydrogenase: putA.
  (S)-1-Pyrroline-5-carboxylate => L-Glutamate. (S)-1-Pyrroline-5-carboxylate + NAD+ + 2 H2O <=> L-Glutamate + NADH + H+ (R00707, EC 1.2.1.88). Catalysed by RHH-type transcriptional regulator, proline utilization regulon repressor / proline dehydrogenase / delta 1-pyrroline-5-carboxylate dehydrogenase: putA.
  L-Proline => Hydroxyproline. L-Proline + 2-Oxoglutarate + Oxygen <=> Hydroxyproline + Succinate + CO2 (R01252, EC 1.14.11.2). Catalysed by prolyl 4-hydroxylase: HZT40_18155.
  L-1-Pyrroline-3-hydroxy-5-carboxylate => Hydroxyproline. Hydroxyproline + NAD+ <=> L-1-Pyrroline-3-hydroxy-5-carboxylate + NADH + H+ (R03291, EC 1.5.1.2). Catalysed by pyrroline-5-carboxylate reductase: HZT40_21205.
  L-1-Pyrroline-3-hydroxy-5-carboxylate => Hydroxyproline. Hydroxyproline + NADP+ <=> L-1-Pyrroline-3-hydroxy-5-carboxylate + NADPH + H+ (R03293, EC 1.5.1.2). Catalysed by pyrroline-5-carboxylate reductase: HZT40_21205.
  L-4-Hydroxyglutamate semialdehyde => L-erythro-4-Hydroxyglutamate. L-erythro-4-Hydroxyglutamate + NADH + H+ <=> L-4-Hydroxyglutamate semialdehyde + NAD+ + H2O (R05051, EC 1.2.1.88). Catalysed by RHH-type transcriptional regulator, proline utilization regulon repressor / proline dehydrogenase / delta 1-pyrroline-5-carboxylate dehydrogenase: putA.
  L-erythro-4-Hydroxyglutamate => (4R)-4-Hydroxy-2-oxoglutarate. L-erythro-4-Hydroxyglutamate + 2-Oxoglutarate <=> (4R)-4-Hydroxy-2-oxoglutarate + L-Glutamate (R05052, EC 2.6.1.1). Catalysed by aspartate aminotransferase: HZT40_08415.
  L-1-Pyrroline-3-hydroxy-5-carboxylate => L-erythro-4-Hydroxyglutamate. L-1-Pyrroline-3-hydroxy-5-carboxylate + NAD+ + 2 H2O <=> L-erythro-4-Hydroxyglutamate + NADH + H+ (R04444, EC 1.2.1.88). Catalysed by RHH-type transcriptional regulator, proline utilization regulon repressor / proline dehydrogenase / delta 1-pyrroline-5-carboxylate dehydrogenase: putA.
  L-1-Pyrroline-3-hydroxy-5-carboxylate => L-erythro-4-Hydroxyglutamate. L-1-Pyrroline-3-hydroxy-5-carboxylate + NADP+ + 2 H2O <=> L-erythro-4-Hydroxyglutamate + NADPH + H+ (R04445, EC 1.2.1.88). Catalysed by RHH-type transcriptional regulator, proline utilization regulon repressor / proline dehydrogenase / delta 1-pyrroline-5-carboxylate dehydrogenase: putA.
  Peptide => L-Proline. Peptide + H2O <=> L-Proline + Peptide (R00135, EC 3.4.11.5). Catalysed by proline iminopeptidase: HZT40_22175, pip (HZT40_17365).

Name of this pathway: Arginine and proline metabolism - Candidatus Thiothrix singaporensis
KEGG pathway this00330
Class: Metabolism > Amino acid metabolism

Modules complete in this genome:
  Proline biosynthesis, glutamate => proline (M00015)
  Proline degradation, proline => glutamate (M00970)
